UDP-N-acetyl-alpha-D-glucosamine biosynthesis in Exophiala dermatitidis NIH/UT8656

Class: Nucleotide-sugar biosynthesis. Proteins placed by automatic annotation (unreviewed entries).

Sub-pathway: N-acetyl-alpha-D-glucosamine 1-phosphate from alpha-D-glucosamine 6-phosphate (route I)
Step 1 of 2: glucosamine-phosphate N-acetyltransferase (EC 2.3.1.4). Genes: HMPREF1120_05484 (H6BXW0)
  D-glucosamine 6-phosphate + acetyl-CoA = N-acetyl-D-glucosamine 6-phosphate + CoA + H(+) [RHEA:10292]
Step 2 of 2: phosphoacetylglucosamine mutase (EC 5.4.2.3). Genes: HMPREF1120_02062 (H6BQW9)
  N-acetyl-alpha-D-glucosamine 1-phosphate = N-acetyl-D-glucosamine 6-phosphate [RHEA:23804]

Sub-pathway: alpha-D-glucosamine 6-phosphate from D-fructose 6-phosphate
Step 1 of 1: glutamine--fructose-6-phosphate transaminase (isomerizing) (EC 2.6.1.16). Genes: HMPREF1120_00602 (H6BNX0)
  D-fructose 6-phosphate + L-glutamine = D-glucosamine 6-phosphate + L-glutamate [RHEA:13237]

Not placed at a step:
Other members. Genes: HMPREF1120_04631 (H6BXM6)
